A KEGG organism pathway
Organism: Brasilonema sennae (Prokaryotes > Bacteria > Cyanobacteriota > Brasilonema)
Derived from the reference map by orthology, which does not show that the pathway is active here.
Only part of this genome's gene assignments is listed here.

## Reactions
* 4-Phospho-L-aspartate => L-Aspartate 4-semialdehyde. L-Aspartate 4-semialdehyde + Orthophosphate + NADP+ <=> 4-Phospho-L-aspartate + NADPH + H+ (R02291, EC 1.2.1.11). Catalysed by aspartate-semialdehyde dehydrogenase: DP114_32505.
* meso-2,6-Diaminoheptanedioate => L-Lysine. meso-2,6-Diaminoheptanedioate <=> L-Lysine + CO2 (R00451, EC 4.1.1.20). Catalysed by diaminopimelate decarboxylase: lysA (DP114_00870).
* 2,3,4,5-Tetrahydrodipicolinate <=> LL-2,6-Diaminoheptanedioate. LL-2,6-Diaminoheptanedioate + 2-Oxoglutarate <=> 2,3,4,5-Tetrahydrodipicolinate + L-Glutamate + H2O (R07613, EC 2.6.1.83). Catalysed by LL-diaminopimelate aminotransferase: DP114_05015.
* meso-2,6-Diaminoheptanedioate => UDP-N-acetylmuramoyl-L-alanyl-gamma-D-glutamyl-meso-2,6-diaminopimelate. ATP + UDP-N-acetylmuramoyl-L-alanyl-D-glutamate + meso-2,6-Diaminoheptanedioate <=> ADP + Orthophosphate + UDP-N-acetylmuramoyl-L-alanyl-gamma-D-glutamyl-meso-2,6-diaminopimelate (R02788, EC 6.3.2.13). Catalysed by UDP-N-acetylmuramoyl-L-alanyl-D-glutamate--2,6-diaminopimelate ligase: DP114_25495.

Name of this pathway: Lysine biosynthesis - Brasilonema sennae
KEGG pathway bsen00300
Class: Metabolism > Amino acid metabolism

## Modules complete in this genome
* Lysine biosynthesis, DAP aminotransferase pathway, aspartate => lysine (M00527)
